MapMan bin: Cell wall organisation > cutin and suberin > cuticular lipid formation > alkane-forming pathway > CER1-CER3 alkane-forming complex > electron supply module > electron shuttle hemoprotein (Cyt-b5)
Species: Anthoceros agrestis
Database: MapMan bin assignment (PLAZA 5.0)
Identifier: 21.9.1.7.1.3.2
Parent bin: Cell wall organisation > cutin and suberin > cuticular lipid formation > alkane-forming pathway > CER1-CER3 alkane-forming complex > electron supply module

Genes assigned to this bin (2):
- AagrBONN_evm.TU.Sc2ySwM_344.4474
- AagrBONN_evm.TU.Sc2ySwM_369.606
